A KEGG organism pathway
Organism: Rossellomorea marisflavi (Prokaryotes > Bacteria > Bacilli > Rossellomorea)
Derived from the reference map by orthology, which does not show that the pathway is active here.

Genes:
- rpsA (D5E69_13585): 30S ribosomal protein S1 [K02945]
- D5E69_23130: 30S ribosomal protein S1 [K02945]
- rpsB (D5E69_10270): 30S ribosomal protein S2 [K02967]
- rpsC (D5E69_00765): 30S ribosomal protein S3 [K02982]
- rpsD (D5E69_16500): 30S ribosomal protein S4 [K02986]
- rpsE (D5E69_00820): 30S ribosomal protein S5 [K02988]
- D5E69_22500: 30S ribosomal protein S6 [K02990]
- rpsG (D5E69_00715): 30S ribosomal protein S7 [K02992]
- rpsH (D5E69_00805): 30S ribosomal protein S8 [K02994]
- rpsI (D5E69_00910): 30S ribosomal protein S9 [K02996]
- rpsJ (D5E69_00730): 30S ribosomal protein S10 [K02946]
- rpsK (D5E69_00870): 30S ribosomal protein S11 [K02948]
- rpsL (D5E69_00710): 30S ribosomal protein S12 [K02950]
- rpsM (D5E69_00865): 30S ribosomal protein S13 [K02952]
- D5E69_00800: type Z 30S ribosomal protein S14 [K02954]
- rpsN (D5E69_19130): 30S ribosomal protein S14 [K02954]
- rpsO (D5E69_10365): 30S ribosomal protein S15 [K02956]
- rpsP (D5E69_10010): 30S ribosomal protein S16 [K02959]
- rpsQ (D5E69_00780): 30S ribosomal protein S17 [K02961]
- rpsR (D5E69_22490): 30S ribosomal protein S18 [K02963]
- rpsS (D5E69_00755): 30S ribosomal protein S19 [K02965]
- D5E69_15215: 30S ribosomal protein S20 [K02968]
- rpsU (D5E69_15135): 30S ribosomal protein S21 [K02970]
- rplA (D5E69_00675): 50S ribosomal protein L1 [K02863]
- rplB (D5E69_00750): 50S ribosomal protein L2 [K02886]
- rplC (D5E69_00735): 50S ribosomal protein L3 [K02906]
- rplD (D5E69_00740): 50S ribosomal protein L4 [K02926]
- rplE (D5E69_00795): 50S ribosomal protein L5 [K02931]
- rplF (D5E69_00810): 50S ribosomal protein L6 [K02933]
- rplL (D5E69_00685): 50S ribosomal protein L7/L12 [K02935]
- rplI (D5E69_22465): 50S ribosomal protein L9 [K02939]
- D5E69_00680: 50S ribosomal protein L10 [K02864]
- rplK (D5E69_00670): 50S ribosomal protein L11 [K02867]
- rplM (D5E69_00905): 50S ribosomal protein L13 [K02871]
- rplN (D5E69_00785): 50S ribosomal protein L14 [K02874]
- rplO (D5E69_00830): 50S ribosomal protein L15 [K02876]
- rplP (D5E69_00770): 50S ribosomal protein L16 [K02878]
- rplQ (D5E69_00880): 50S ribosomal protein L17 [K02879]
- rplR (D5E69_00815): 50S ribosomal protein L18 [K02881]
- rplS (D5E69_10035): 50S ribosomal protein L19 [K02884]
- rplT (D5E69_16165): 50S ribosomal protein L20 [K02887]
- rplU (D5E69_15715): 50S ribosomal protein L21 [K02888]
- rplV (D5E69_00760): 50S ribosomal protein L22 [K02890]
- rplW (D5E69_00745): 50S ribosomal protein L23 [K02892]
- rplX (D5E69_00790): 50S ribosomal protein L24 [K02895]
- D5E69_00340: 50S ribosomal protein L25/general stress protein Ctc [K02897]
- rpmA (D5E69_15705): 50S ribosomal protein L27 [K02899]
- D5E69_09930: 50S ribosomal protein L28 [K02902]
- rpmC (D5E69_00775): 50S ribosomal protein L29 [K02904]
- rpmD (D5E69_00825): 50S ribosomal protein L30 [K02907]
- D5E69_19125: type B 50S ribosomal protein L31 [K02909]
- rpmE (D5E69_21050): 50S ribosomal protein L31 [K02909]
- rpmF (D5E69_09595): 50S ribosomal protein L32 [K02911]
- rpmG (D5E69_00655): 50S ribosomal protein L33 [K02913]
- rpmG (D5E69_14835): 50S ribosomal protein L33 [K02913]
- rpmH (D5E69_22585): 50S ribosomal protein L34 [K02914]
- rpmI (D5E69_16170): 50S ribosomal protein L35 [K02916]
- rpmJ (D5E69_00860): 50S ribosomal protein L36 [K02919]
- D5E69_00705: 50S ribosomal protein L7ae-like protein [K07590]
- D5E69_19735: 16S ribosomal RNA [K01977]
- D5E69_00500: 16S ribosomal RNA [K01977]
- D5E69_00045: 16S ribosomal RNA [K01977]
- D5E69_17180: 16S ribosomal RNA [K01977]
- D5E69_00205: 23S ribosomal RNA [K01980]
- rrf (D5E69_00065): 5S ribosomal RNA [K01985]

This pathway is Ribosome - Rossellomorea marisflavi.
KEGG pathway rmf03010
Class: Genetic Information Processing > Translation
